Organism: Zea mays B97
Source: MaizeGDB_E2P2_B97 E2P2 pathway table (computationally predicted pathway/genome database)

Reaction steps:
1. dTTP + α-D-glucopyranose 1-phosphate + H+ => dTDP-α-D-glucose + diphosphate (EC 2.7.7.24)
   no enzyme is linked to this step in the database
2. dTDP-α-D-glucose => H2O + dTDP-4-dehydro-6-deoxy-α-D-glucopyranose (EC 4.2.1.46)
   enzyme: dTDP-glucose 4,6-dehydratase, encoded by Zm00018ab273540
3. H+ + dTDP-4-dehydro-6-deoxy-α-D-glucopyranose + NADPH => dTDP-β-L-rhamnose + NADP+
   no enzyme is linked to this step in the database

Genes (1): Zm00018ab273540

Pathway name: dTDP-L-rhamnose biosynthesis II

Identifier: PWY-3221
Pathway class: dTDP-L-Rhamnose-Biosynthesis
Evidence in the reference record: computational, experimental
References: PMID 15020741, 11554483

Summary (from the reference record of this pathway):
General Information: L-Rhamnose is a component of the plant cell wall pectic polysaccharides rhamnogalacturonan I and rhamnogalacturonan II and is also present in diverse secondary metabolites incliding anthocyanins, flavonoids and triterpenoids. Rhamnosyl transferases have been shown to utilize UDP-β-L-rhamnose as the donor substrate [PMID 1939145, 15020741], although in mung bean (Vigna radiata), both dTDP-β-L-Rhamnose and UDP-β-L-rhamnose were reported to act as sugar donors for the rhamnosylation of flavonoids [PMID 13864832]. In general UDP-D-glucose is used in plants rather than dTDP-D-glucose as a precursor in the de novo synthesis of L-rhamnose. Pathway Characteristics: Compared to the bacterial biosynthesis pathway of dTDP-L-rhamnose from dTDP-D-glucose which involves three enzymes (dehydratase, epimerase and reductase, see dTDP-L-rhamnose biosynthesis I in MetaCyc), its plant homologue only has two steps, the latter two enzymatic activities (epimerase and reductase) being performed by one unique enzyme, NRS/ER [PMID 15020741]. To date the existence of a dTDP-D-glucose-4,6-dehydratase has not been experimentally proven in plants.
